Clusters of the STRING functional association network
Organism: Chara braunii

Mixed, incl. Protein TONSOKU, and Mind bomb, SH3 repeat domain: CBR_g16035, CBR_g39267, CBR_g61481, CBR_g12873, CBR_g13053, CBR_g16886, CBR_g21745, CBR_g26249, CBR_g29565, CBR_g34879, CBR_g36663, CBR_g41394, CBR_g41409
Protein of unknown function DUF3611, and Gag-polyprotein putative aspartyl protease: CBR_g39267, CBR_g12873, CBR_g13053, CBR_g29565, CBR_g41409
Ras protein signal transduction, and Small GTPase superfamily, ARF type: CBR_g5686, CBR_g57845, CBR_g16861, CBR_g21244, CBR_g50391
Mixed, incl. NRAGE signals death through JNK, and Signal recognition particle receptor beta subunit: CBR_g32186, CBR_g38100, CBR_g3771, CBR_g3770, CBR_g17844, CBR_g41810, CBR_g57644
MAPK cascade, and cAMP-dependent protein kinase activity: CBR_g11987, CBR_g12050, CBR_g17954, CBR_g19012, CBR_g22947, CBR_g34531, CBR_g34534, CBR_g34538, CBR_g34886, CBR_g38176, CBR_g41771, CBR_g52674
MAPK cascade, and cAMP-dependent protein kinase activity: CBR_g12050, CBR_g17954, CBR_g19012, CBR_g34531, CBR_g34538, CBR_g41771, CBR_g52674
MAPK cascade: CBR_g11987, CBR_g22947, CBR_g34534, CBR_g34886, CBR_g38176
Mixed, incl. MAPK cascade, and LysM domain receptor kinase CERK1/LYK3-like: CBR_g24242, CBR_g40901, CBR_g64824, CBR_g18676, CBR_g21977, CBR_g23645, CBR_g29621, CBR_g36766, CBR_g36775, CBR_g36773, CBR_g48889, CBR_g50609, LYK3, CBR_g51366, CBR_g55031, CBR_g58203, CBR_g58204
Mixed, incl. MAPK cascade, and LysM domain receptor kinase CERK1/LYK3-like: CBR_g24242, CBR_g18676, CBR_g21977, CBR_g23645, CBR_g29621, CBR_g36775, CBR_g36773, CBR_g48889, CBR_g50609, LYK3, CBR_g58203, CBR_g58204
Mixed, incl. MAP kinase activity, and Signal transduction by L1: CBR_g24242, CBR_g18676, CBR_g21977, CBR_g29621, CBR_g36773, CBR_g50609, CBR_g58203
Calmodulin-dependent protein kinase activity, and Oxidoreductase activity, acting on NAD(P)H, oxygen as acceptor: CBR_g20445, CBR_g28479, CBR_g70732, CBR_g4600, CBR_g8794
Mixed, incl. Intrinsic Pathway for Apoptosis, and TOR complex: CBR_g49895, CBR_g54867, CBR_g26075, CBR_g49461, CBR_g57041, CBR_g57078, CBR_g812, CBR_g5709, CBR_g9069, CBR_g19107, CBR_g23926, CBR_g33980, CBR_g39450, CBR_g40773, CBR_g46658, CBR_g49725
Mixed, incl. TOR complex, and Ethanolamine kinase activity: CBR_g49895, CBR_g54867, CBR_g49461, CBR_g57041, CBR_g57078, CBR_g19107, CBR_g23926, CBR_g39450, CBR_g46658, CBR_g49725
TOR complex, and Ethanolamine kinase activity: CBR_g49895, CBR_g54867, CBR_g57041, CBR_g19107, CBR_g23926
Mixed, incl. TBC/RABGAPs, and Dual specificity phosphatase, catalytic domain: CBR_g32271, CBR_g21813, CBR_g29911, CBR_g30305, CBR_g30304, CBR_g38658, CBR_g38652, CBR_g63070, CBR_g66805, CBR_g4862, CBR_g8330, CBR_g8979, CBR_g10899, CBR_g10819, CBR_g12178, CBR_g13023, CBR_g23862, CBR_g26208, CBR_g36758, CBR_g36782, CBR_g44536
Mixed, incl. Dual specificity phosphatase, catalytic domain, and Uroporphyrinogen-III synthase HemD: CBR_g21813, CBR_g30305, CBR_g30304, CBR_g63070, CBR_g66805, CBR_g8330, CBR_g8979, CBR_g12178, CBR_g23862, CBR_g36758, CBR_g44536
Mixed, incl. Regulation of MAP kinase activity, and Signaling by Hippo: CBR_g21813, CBR_g30305, CBR_g30304, CBR_g36758, CBR_g44536
TBC/RABGAPs, and Polysaccharide biosynthesis: CBR_g29911, CBR_g38658, CBR_g38652, CBR_g4862, CBR_g10899, CBR_g10819
Mixed, incl. Transmembrane receptor protein serine/threonine kinase activity, and Haem oxygenase-like, multi-helical: CBR_g32179, CBR_g3478, CBR_g573, CBR_g50156, CBR_g56708
G alpha (i) signalling events, and UDP-xylosyltransferase activity: CBR_g66670, CBR_g8632, CBR_g12514, CBR_g12513, CBR_g19757, CBR_g20454, CBR_g22362, CBR_g29335, CBR_g38629, CBR_g48665, CBR_g54219, CBR_g3870, CBR_g6667, CBR_g9064, CBR_g12176, CBR_g16102, CBR_g16833, CBR_g20042, CBR_g21018, CBR_g22149, CBR_g23317, CBR_g28030, CBR_g30159, CBR_g31590, CBR_g37198, CBR_g37491, CBR_g46311, CBR_g46910, CBR_g48193, CBR_g48626, CBR_g48878, CBR_g49599, CBR_g52595, CBR_g52600, CBR_g55033, CBR_g64686
Mixed, incl. Opioid Signalling, and cGMP metabolic process: CBR_g66670, CBR_g19757, CBR_g20454, CBR_g38629, CBR_g3870, CBR_g6667, CBR_g9064, CBR_g12176, CBR_g16102, CBR_g16833, CBR_g21018, CBR_g22149, CBR_g23317, CBR_g30159, CBR_g37198, CBR_g48193, CBR_g48878, CBR_g52595, CBR_g52600, CBR_g55033, CBR_g64686
GPER1 signaling, and cGMP metabolic process: CBR_g19757, CBR_g20454, CBR_g38629, CBR_g6667, CBR_g9064, CBR_g16102, CBR_g21018, CBR_g22149, CBR_g23317, CBR_g30159, CBR_g48193
cGMP metabolic process, and GPER1 signaling: CBR_g19757, CBR_g9064, CBR_g16102, CBR_g21018, CBR_g22149, CBR_g30159
Mixed, incl. GTPase complex, and Mitotic spindle microtubule: CBR_g66670, CBR_g12176, CBR_g16833, CBR_g37198, CBR_g48878, CBR_g52600, CBR_g64686
CHAT domain, and UDP-xylosyltransferase activity: CBR_g12514, CBR_g12513, CBR_g22362, CBR_g48665, CBR_g54219, CBR_g20042, CBR_g31590, CBR_g37491, CBR_g46311, CBR_g48626, CBR_g49599
MAPEG family, and Sigma-54 interaction domain, ATP-binding site 1: CBR_g266, CBR_g38628, CBR_g21744, CBR_g31404, CBR_g34770, CBR_g53738
Protein kinase C activity, and TRP channels: CBR_g38941, CBR_g27967, CBR_g29540, CBR_g36497, CBR_g52577
Phosphatase regulator activity, and Cyclin A/B1/B2 associated events during G2/M transition: CBR_g226, CBR_g38425, CBR_g3495, CBR_g22338, CBR_g34722, CBR_g54194, CBR_g61483, CBR_g66803, CBR_g4445, CBR_g7999, CBR_g8250, CBR_g12012, CBR_g12239, CBR_g17900, CBR_g18960, CBR_g20302, CBR_g26350, CBR_g27970, CBR_g29294, CBR_g29813, CBR_g30230, CBR_g31305, CBR_g31132, CBR_g31530, CBR_g33958, CBR_g34931, CBR_g36716, CBR_g38828, CBR_g41483, CBR_g45290, CBR_g45439, CBR_g45928, CBR_g46685, CBR_g50224, CBR_g64516
Cyclin A/B1/B2 associated events during G2/M transition, and Protein phosphatase regulator activity: CBR_g226, CBR_g38425, CBR_g3495, CBR_g22338, CBR_g34722, CBR_g54194, CBR_g61483, CBR_g66803, CBR_g4445, CBR_g7999, CBR_g8250, CBR_g12012, CBR_g12239, CBR_g17900, CBR_g18960, CBR_g26350, CBR_g27970, CBR_g29294, CBR_g29813, CBR_g30230, CBR_g31305, CBR_g31132, CBR_g33958, CBR_g36716, CBR_g38828, CBR_g41483, CBR_g45439, CBR_g45928, CBR_g46685, CBR_g64516
Cyclin A/B1/B2 associated events during G2/M transition, and Phosphatase complex: CBR_g226, CBR_g22338, CBR_g34722, CBR_g54194, CBR_g61483, CBR_g66803, CBR_g7999, CBR_g8250, CBR_g12012, CBR_g17900, CBR_g18960, CBR_g26350, CBR_g27970, CBR_g29294, CBR_g29813, CBR_g30230, CBR_g31132, CBR_g33958, CBR_g36716, CBR_g38828, CBR_g41483, CBR_g45439, CBR_g45928, CBR_g64516
Cyclin A/B1/B2 associated events during G2/M transition: CBR_g226, CBR_g22338, CBR_g61483, CBR_g7999, CBR_g12012, CBR_g26350, CBR_g27970, CBR_g30230, CBR_g31132, CBR_g38828, CBR_g64516
Protein phosphatase type 2A complex, and Serine/Threonine protein phosphatase PP2A-like: CBR_g7999, CBR_g26350, CBR_g30230, CBR_g31132, CBR_g38828
Protein phosphatase 4 complex, and Phosphatase activator activity: CBR_g8250, CBR_g17900, CBR_g29294, CBR_g41483, CBR_g45439
SIT4 phosphatase-associated protein family, and Serine/Threonine protein phosphatase PP2A-like: CBR_g38425, CBR_g3495, CBR_g4445, CBR_g12239, CBR_g31305, CBR_g46685
Protein phosphatase inhibitor activity, and Protein phosphatase 2A homologues, catalytic domain.: CBR_g20302, CBR_g31530, CBR_g34931, CBR_g45290, CBR_g50224
Mixed, incl. Phosphoenolpyruvate carboxykinase (ATP), conserved site, and Divalent cation transporter: CBR_g235, CBR_g21808, CBR_g34696, CBR_g45182, CBR_g45223, CBR_g50341, CBR_g3680, CBR_g3861, CBR_g8783, CBR_g22465, CBR_g27856, CBR_g30504, CBR_g41127
Mixed, incl. Divalent cation transporter, and Phosphoenolpyruvate carboxykinase (ATP), conserved site: CBR_g45182, CBR_g45223, CBR_g50341, CBR_g3680, CBR_g8783, CBR_g22465, CBR_g30504
Mixed, incl. Myosin II binding, and Leucine-rich repeats, typical (most populated) subfamily: CBR_g29892, CBR_g29878, CBR_g30780, CBR_g32352, CBR_g34713, CBR_g39678, CBR_g8478, CBR_g12047, CBR_g21953, CBR_g37652, CBR_g49330, CBR_g50131, CBR_g73634
Mixed, incl. Myosin II binding, and HECT domain: CBR_g29892, CBR_g29878, CBR_g39678, CBR_g8478, CBR_g21953, CBR_g49330, CBR_g50131
Mixed, incl. Microfilament motor activity, and EF-hand, calcium binding motif: CBR_g58, CBR_g252, CBR_g32243, CBR_g66753, CBR_g11893, CBR_g18569, CBR_g23763, CBR_g23825, CBR_g28477, CBR_g28538, CBR_g44335, CBR_g51052, CBR_g51126, CBR_g53762, CBR_g84863, CBR_g2753, CBR_g2792, CBR_g3007, CBR_g9224, CBR_g16077, CBR_g17086, CBR_g17904, CBR_g18788, CBR_g21312, CBR_g24025, CBR_g24113, CBR_g27897, CBR_g28820, CBR_g29477, CBR_g30698, CBR_g30705, CBR_g30938, CBR_g32442, CBR_g34112, CBR_g36297, CBR_g39235, CBR_g39816, CBR_g40047, CBR_g40157, CBR_g40436, CBR_g41387, CBR_g41759, CBR_g41798, CBR_g41807, CBR_g45441, CBR_g45618, CBR_g45954, CBR_g47977, CBR_g48808, CBR_g49652, CBR_g50630, CBR_g50910, CBR_g51664, CBR_g52057, CBR_g52148, CBR_g52687, CBR_g54309, CBR_g54045, CBR_g57709
